A KEGG organism pathway
Organism: Mugil cephalus (flathead mullet) (Eukaryotes > Animals > Fishes > other Teleostei)
Projected from a reference pathway through KEGG orthologs, so not all of it need apply to this organism.

Genes
124998280: heat shock 70 kDa protein 1 [K03283]
124998282: heat shock 70 kDa protein 1-like [K03283]
hspa8b (125013395): heat shock protein family A (Hsp70) member 8b [K03283]
hsc70 (125016095): heat shock cognate 71 kDa protein [K03283]
125020785: heat shock cognate 71 kDa protein [K03283]
hspa8 (125020786): heat shock cognate 71 kDa protein [K03283]
hspa1b (125023421): heat shock 70 kDa protein-like [K03283]
snw1 (124999383): SNW domain-containing protein 1 [K06063]
ppie (125024031): peptidyl-prolyl isomerase E (cyclophilin E) [K09564; EC 5.2.1.8]
ppih (125022860): peptidyl-prolyl isomerase H (cyclophilin H) [K09567; EC 5.2.1.8]
prpf19 (125008486): pre-mRNA-processing factor 19 [K10599; EC 2.3.2.27]
snrpb (125007095): small nuclear ribonucleoprotein B and B' [K11086]
snrpd1 (125019420): small nuclear ribonucleoprotein D1 [K11087]
snrpd3l (124996680): small nuclear ribonucleoprotein D3 [K11088]
snrpa (125013612): U1 small nuclear ribonucleoprotein A [K11091]
snrpa1 (125005192): U2 small nuclear ribonucleoprotein A' [K11092]
snrnp70 (124997564): U1 small nuclear ribonucleoprotein 70kDa [K11093]
snrpb2 (125003997): U2 small nuclear ribonucleoprotein B'' [K11094]
snrpc (125006111): U1 small nuclear ribonucleoprotein C [K11095]
snrpd2 (125012976): small nuclear ribonucleoprotein D2 [K11096]
124996046: small nuclear ribonucleoprotein E [K11097]
snrpe (125006177): small nuclear ribonucleoprotein E [K11097]
snrpf (124999983): small nuclear ribonucleoprotein F [K11098]
snrpg (125013568): small nuclear ribonucleoprotein G [K11099]
sart1 (125004124): U4/U6.U5 tri-snRNP-associated protein 1 [K11984]
lsm2 (125008970): smx5 [K12621]
lsm3 (125007467): snRNA-associated Sm-like protein LSm3 [K12622]
lsm4 (125009062): U6 snRNA-associated Sm-like protein LSm4 [K12623]
lsm5 (124995919): U6 snRNA-associated Sm-like protein LSm5 [K12624]
lsm6 (125000371): U6 snRNA-associated Sm-like protein LSm6 [K12625]
lsm7 (125008836): U6 snRNA-associated Sm-like protein LSm7 [K12626]
lsm8 (124999813): LSM8 homolog, U6 small nuclear RNA associated [K12627]
prpf4 (124996990): U4/U6 small nuclear ribonucleoprotein PRP4 [K12662]
ppil1 (125006856): peptidyl-prolyl cis-trans isomerase-like 1 [K12733; EC 5.2.1.8]
hnrnpa1b (125004989): heterogeneous nuclear ribonucleoprotein A1/A3 [K12741]
hnrnpa3 (125017270): heterogeneous nuclear ribonucleoprotein A1/A3 [K12741]
ddx46 (125020961): ATP-dependent RNA helicase DDX46/PRP5 [K12811; EC 5.6.2.7]
dhx16 (125016164): pre-mRNA-splicing factor ATP-dependent RNA helicase DHX16 [K12813; EC 5.6.2.6]
dhx38 (125005086): pre-mRNA-splicing factor ATP-dependent RNA helicase DHX38/PRP16 [K12815; EC 5.6.2.6]
cdc40 (124999080): pre-mRNA-processing factor 17 [K12816]
prpf18 (125015282): pre-mRNA-splicing factor 18 [K12817]
dhx8 (125023016): ATP-dependent RNA helicase DHX8/PRP22 [K12818; EC 5.6.2.6]
slu7 (125008686): pre-mRNA-processing factor SLU7 [K12819]
125000463: pre-mRNA-splicing factor ATP-dependent RNA helicase DHX15/PRP43 [K12820; EC 5.6.2.6]
dhx15 (125022046): pre-mRNA-splicing factor ATP-dependent RNA helicase DHX15/PRP43 [K12820; EC 5.6.2.6]
prpf40a (125018162): pre-mRNA-processing factor 40 [K12821]
rbm25b (124998770): RNA-binding protein 25 [K12822]
rbm25a (125023603): RNA-binding protein 25 [K12822]
ddx5 (124997481): ATP-dependent RNA helicase DDX5/DBP2 [K12823; EC 5.6.2.7]
125004084: ATP-dependent RNA helicase DDX5/DBP2 [K12823; EC 5.6.2.7]
tcerg1b (125020879): transcription elongation regulator 1 [K12824]
sf3a1 (125011765): splicing factor 3A subunit 1 [K12825]
sf3a2 (125010074): splicing factor 3A subunit 2 [K12826]
sf3a3 (125020508): splicing factor 3A subunit 3 [K12827]
sf3b1 (125017223): splicing factor 3B subunit 1 isoform X1 [K12828]
sf3b2 (125019924): splicing factor 3B subunit 2 [K12829]
sf3b3 (125014919): splicing factor 3B subunit 3 [K12830]
sf3b4 (125019973): splicing factor 3B subunit 4 [K12831]
sf3b5 (125018866): splicing factor 3B subunit 5 [K12832]
sf3b6 (124998811): pre-mRNA branch site protein p14 [K12833]
phf5a (125022704): PHD finger-like domain-containing protein 5A [K12834]
ddx42 (124997579): ATP-dependent RNA helicase DDX42 [K12835; EC 5.6.2.7]
125000568: splicing factor U2AF 35 kDa subunit [K12836]
u2af1 (125018255): splicing factor U2AF 35 kDa subunit [K12836]
124998448: splicing factor U2AF 65 kDa subunit [K12837]
u2af2a (125016191): splicing factor U2AF 65 kDa subunit [K12837]
124995568: poly(U)-binding-splicing factor PUF60 [K12838]
smndc1 (125018542): survival of motor neuron-related-splicing factor 30 [K12839]
rbm17 (124999920): splicing factor 45 [K12840]
cherp (125009754): calcium homeostasis endoplasmic reticulum protein [K12841]
zgc:163098 (125021048): U2-associated protein SR140 [K12842]
125024428: U2-associated protein SR140 [K12842]
prpf3 (125016846): U4/U6 small nuclear ribonucleoprotein PRP3 [K12843]
prpf31 (125016281): U4/U6 small nuclear ribonucleoprotein PRP31 [K12844]
snu13b (125023007): U4/U6 small nuclear ribonucleoprotein SNU13 [K12845]
snrnp27 (125011606): U4/U6.U5 tri-snRNP-associated protein 3 [K12846]
usp39 (125012157): U4/U6.U5 tri-snRNP-associated protein 2 [K12847]
zmat2 (125021542): U4/U6.U5 tri-snRNP component SNU23 [K12848]
prpf38a (125009728): pre-mRNA-splicing factor 38A [K12849]
prpf38b (125010572): pre-mRNA-splicing factor 38B [K12850]
eftud2 (124998236): 116 kDa U5 small nuclear ribonucleoprotein component [K12852]
snrnp200 (125011607): pre-mRNA-splicing helicase BRR2 [K12854; EC 5.6.2.6]
prpf6 (125017982): pre-mRNA-processing factor 6 [K12855]
prpf8 (125013351): pre-mRNA-processing factor 8 [K12856]
snrnp40 (125019894): Prp8 binding protein [K12857]
ddx23 (125007849): ATP-dependent RNA helicase DDX23/PRP28 [K12858; EC 5.6.2.7]
txnl4a (125020628): U5 snRNP protein, DIM1 family [K12859]
cdc5l (125019227): pre-mRNA-splicing factor CDC5/CEF1 [K12860]
bcas2 (125008267): pre-mRNA-splicing factor SPF27 [K12861]
plrg1 (125004107): pleiotropic regulator 1 [K12862]
cwc15 (125021115): protein CWC15 [K12863]
ctnnbl1 (125021977): beta-catenin-like protein 1 [K12864]
pqbp1 (125018596): polyglutamine-binding protein 1 [K12865]
wbp11 (124998028): WW domain-binding protein 11 [K12866]
xab2 (124997466): pre-mRNA-splicing factor SYF1 [K12867]
syf2 (125024195): pre-mRNA-splicing factor SYF2 [K12868]
crnkl1 (124999355): crooked neck-like protein 1 [K12869]
isy1 (125006122): pre-mRNA-splicing factor ISY1 [K12870]
ccdc12 (125016260): coiled-coil domain-containing protein 12 [K12871]
rbm22 (125008342): pre-mRNA-splicing factor RBM22/SLT11 [K12872]
bud31 (124997785): bud site selection protein 31 [K12873]
aqr (125023593): intron-binding protein aquarius [K12874]
acin1b (125008075): apoptotic chromatin condensation inducer in the nucleus [K12875]
acin1a (125011305): apoptotic chromatin condensation inducer in the nucleus [K12875]
rbm8a (125017073): RNA-binding protein 8A [K12876]
magoh (125009007): protein mago nashi [K12877]
thoc1 (125010549): THO complex subunit 1 [K12878]
thoc2 (125020882): THO complex subunit 2 [K12879]
thoc3 (125008148): THO complex subunit 3 [K12880]
alyref (124998078): THO complex subunit 4 [K12881]
125004006: THO complex subunit 4 [K12881]
ncbp1 (125008473): nuclear cap-binding protein subunit 1 [K12882]
ncbp2 (125008807): nuclear cap-binding protein subunit 2 [K12883]
rbmx (125008258): heterogeneous nuclear ribonucleoprotein G [K12885]
hnrpkl (124996500): heterogeneous nuclear ribonucleoprotein K [K12886]
hnrnpk (125011952): heterogeneous nuclear ribonucleoprotein K [K12886]
hnrnpm (125009298): heterogeneous nuclear ribonucleoprotein M [K12887]
hnrnpub (124998812): heterogeneous nuclear ribonucleoprotein U [K12888]
srsf1a (125013095): serine/arginine-rich splicing factor 1 [K12890]
srsf1b (125021814): serine/arginine-rich splicing factor 1 [K12890]
124997420: serine/arginine-rich splicing factor 2/8 [K12891]
srsf2a (125022975): serine/arginine-rich splicing factor 2/8 [K12891]
srsf3a (125006174): serine/arginine-rich splicing factor 3 [K12892]
srsf3b (125007344): serine/arginine-rich splicing factor 3 [K12892]
srsf5b (124998934): serine/arginine-rich splicing factor 4/5/6 [K12893]
srsf4 (125019669): serine/arginine-rich splicing factor 4/5/6 [K12893]
srsf5a (125023467): serine/arginine-rich splicing factor 4/5/6 [K12893]
125024193: serine/arginine-rich splicing factor 4/5/6 [K12893]
125003677: serine/arginine-rich splicing factor 7 [K12896]
srsf7a (125013451): serine/arginine-rich splicing factor 7 [K12896]
tra2b (125017735): transformer-2 protein [K12897]
tra2a (125020100): transformer-2 protein [K12897]
125023201: transformer-2 protein [K12897]
srsf10a (125016442): serine/arginine-rich splicing factor 10 [K12900]
125019515: serine/arginine-rich splicing factor 10 [K12900]
sf1 (125010546): splicing factor 1 [K13095]
fus (124998257): RNA-binding protein FUS [K13098]
taf15 (125013428): RNA-binding protein FUS [K13098]
gpkow (125018587): G patch domain and KOW motifs-containing protein [K13101]
bud13 (125021729): pre-mRNA-splicing factor CWC26 [K13106]
rbmx2 (125021522): RNA-binding motif protein, X-linked 2 [K13107]
snip1 (125016100): smad nuclear-interacting protein 1 [K13108]
thoc5 (125012111): THO complex subunit 5 [K13174]
thoc6 (124997588): THO complex subunit 6 [K13175]
thoc7 (125006626): THO complex subunit 7 [K13176]
125014196: U1 spliceosomal RNA [K14276]
124996086: U2 spliceosomal RNA [K14277]
125014207: U2 spliceosomal RNA [K14277]
125014211: U2 spliceosomal RNA [K14277]
125014214: U2 spliceosomal RNA [K14277]
125014219: U2 spliceosomal RNA [K14277]
125023064: U5 spliceosomal RNA [K14279]
125023069: U5 spliceosomal RNA [K14279]
125000465: U6 spliceosomal RNA [K14280]
casc3 (124997646): protein CASC3 [K14323]
srsf9 (124996882): serine/arginine-rich splicing factor 9 [K21123]
cwc25 (125004696): pre-mRNA-splicing factor CWC25 [K28450]

Name of this pathway: Spliceosome - Mugil cephalus (flathead mullet)
KEGG pathway mcep03040
Class: Genetic Information Processing > Transcription

After transcription, eukaryotic mRNA precursors contain protein-coding exons and noncoding introns. In the following splicing, introns are excised and exons are joined by a macromolecular complex, the spliceosome. The standard spliceosome is made up of five small nuclear ribonucleoproteins (snRNPs), U1, U2, U4, U5, and U6 snRNPs, and several spliceosome-associated proteins (SAPs). Spliceosomes are not a simple stable complex, but a dynamic family of particles that assemble on the mRNA precursor and help fold it into a conformation that allows transesterification to proceed. Various spliceosome forms (e.g. A-, B- and C-complexes) have been identified.
